Pathway: Sulfur metabolism - Acuticoccus sp. I52.16.1
KEGG pathway acut00920
Organism: Acuticoccus sp. I52.16.1 (Prokaryotes > Bacteria > Alphaproteobacteria > Acuticoccus)
The steps and any description are KEGG's general ones. This genome's genes are matched to them by orthology.
Class: Metabolism > Energy metabolism

[Cysteine biosynthesis, serine => cysteine (module M00021, complete in this genome)]
1) L-Serine => O-Acetyl-L-serine. L-Serine + Acetyl-CoA <=> O-Acetyl-L-serine + CoA (R00586, EC 2.3.1.30). Catalysed by serine O-acetyltransferase: cysE (MRB58_14835).
2) O-Acetyl-L-serine + Hydrogen sulfide => L-Cysteine. O-Acetyl-L-serine + Hydrogen sulfide <=> L-Cysteine + Acetate (R00897, EC 2.5.1.47). Catalysed by cysteine synthase: MRB58_05805, MRB58_16820.

[Assimilatory sulfate reduction, sulfate => H2S (module M00176, partly present)]
1) Sulfate <=> Adenylyl sulfate. ATP + Sulfate <=> Diphosphate + Adenylyl sulfate (R00529, EC 2.7.7.4). Catalysed by bifunctional enzyme CysN/CysC: cysN (MRB58_09260); sulfate adenylyltransferase subunit 2: cysD (MRB58_09255).
2) Adenylyl sulfate => 3'-Phosphoadenylyl sulfate. ATP + Adenylyl sulfate <=> ADP + 3'-Phosphoadenylyl sulfate (R00509, EC 2.7.1.25). Catalysed by bifunctional enzyme CysN/CysC: cysN.
3) 3'-Phosphoadenylyl sulfate => Sulfite. Thioredoxin + 3'-Phosphoadenylyl sulfate <=> Thioredoxin disulfide + Sulfite + Adenosine 3',5'-bisphosphate (R02021, EC 1.8.4.8). Catalysed by phosphoadenosine phosphosulfate reductase: MRB58_00320.
4) Sulfite <=> Hydrogen sulfide. Hydrogen sulfide + 3 NADP+ + 3 H2O <=> Sulfite + 3 NADPH + 3 H+ (R00858, EC 1.8.1.2). Catalysed by sulfite reductase (NADPH) hemoprotein beta-component: MRB58_00305.

[Dimethylsulfoniopropionate (DMSP) degradation, demethylation pathway, DMSP => methanethiol (module M00990, partly present)]
1) S,S-Dimethyl-beta-propiothetin => 3-(Methylthio)propanoate. Reaction R10333. No gene is listed for this step.
2) 3-(Methylthio)propanoate => 3-(Methylthio)propanoyl-CoA. ATP + 3-(Methylthio)propanoate + CoA <=> AMP + Diphosphate + 3-(Methylthio)propanoyl-CoA (R10820, EC 6.2.1.44). Catalysed by 3-(methylthio)propionyl---CoA ligase: MRB58_09935, MRB58_14175.
3) 3-(Methylthio)propanoyl-CoA => 3-(Methylthio)acryloyl-CoA. 3-(Methylthio)propanoyl-CoA + Acceptor <=> 3-(Methylthio)acryloyl-CoA + Reduced acceptor (R11130, EC 1.3.99.41). Catalysed by 3-(methylsulfanyl)propanoyl-CoA dehydrogenase: MRB58_08795, MRB58_15900.
4) 3-(Methylthio)acryloyl-CoA => Methanethiol + Acetaldehyde. 3-(Methylthio)acryloyl-CoA + 2 H2O <=> Acetaldehyde + Methanethiol + CoA + CO2 (R10936, EC 4.2.1.155). Catalysed by (methylthio)acryloyl-CoA hydratase: MRB58_01555, dmdD (MRB58_08790).

[Further reactions]
  Thiosulfate => Sulfate. Thiosulfate + 5 H2O + 8 Ferricytochrome c <=> 2 Sulfate + 8 Ferrocytochrome c + 10 H+ (R10151). Catalysed by sulfur-oxidizing protein SoxY: MRB58_04365.
  3'-Phosphoadenylyl sulfate => Adenylyl sulfate. 3'-Phosphoadenylyl sulfate + H2O <=> Adenylyl sulfate + Orthophosphate (R00508, EC 3.1.3.7). Catalysed by 3'(2'), 5'-bisphosphate nucleotidase: cysQ (MRB58_09250).
  O-Succinyl-L-homoserine + Hydrogen sulfide => Succinate + L-Homocysteine. O-Succinyl-L-homoserine + Hydrogen sulfide <=> L-Homocysteine + Succinate (R01288, EC 2.5.1.48, 2.5.1.-). Catalysed by cystathionine gamma-synthase: MRB58_04740; O-succinylhomoserine sulfhydrylase: metZ (MRB58_07200).
  Thiosulfate => Sulfite. Thiosulfate + Cyanide ion <=> Sulfite + Thiocyanate (R01931, EC 2.8.1.1). Catalysed by thiosulfate/3-mercaptopyruvate sulfurtransferase: MRB58_05815.
  L-Homoserine => O-Succinyl-L-homoserine. Succinyl-CoA + L-Homoserine <=> CoA + O-Succinyl-L-homoserine (R01777, EC 2.3.1.46). Catalysed by homoserine O-acetyltransferase/O-succinyltransferase: MRB58_07705, MRB58_20405.
  (2R)-2-Hydroxy-4-(methylsulfanyl)butanoate => (2R)-4-(Dimethylsulfaniumyl)-2-hydroxybutanoate. S-Adenosyl-L-methionine + (2R)-2-Hydroxy-4-(methylsulfanyl)butanoate <=> S-Adenosyl-L-homocysteine + (2R)-4-(Dimethylsulfaniumyl)-2-hydroxybutanoate (R12666, EC 2.1.1.373). Catalysed by 2-hydroxy-4-(methylsulfanyl)butanoate S-methyltransferase: MRB58_17945.

[Other genes on the map]
  MRB58_12265: sulfate/molybdate ABC transporter ATP-binding protein [K02045; EC 7.3.2.3]
  cysT (MRB58_12255): sulfate ABC transporter permease subunit CysT [K02046]
  cysW (MRB58_12260): sulfate ABC transporter permease subunit CysW [K02047]
  MRB58_12250: sulfate ABC transporter substrate-binding protein [K23163]

[Modules complete in this genome]
  Cysteine biosynthesis, serine => cysteine (M00021)
